Lipoprotein biosynthesis (N-acyl transfer) in Paragemmobacter aquarius

Class: Protein modification. Proteins placed by automatic annotation (unreviewed entries).

Member: apolipoprotein N-acyltransferase (EC 2.3.1.269). Genes: lnt (HYN69_03080, A0A2S0UIF8), lnt (HYN69_20190, A0A2S0USU4), lnt (HYN69_19395, A0A2S0USV5)
  N-terminal S-1,2-diacyl-sn-glyceryl-L-cysteinyl-[lipoprotein] + a glycerophospholipid = N-acyl-S-1,2-diacyl-sn-glyceryl-L-cysteinyl-[lipoprotein] + a 2-acyl-sn-glycero-3-phospholipid + H(+) [RHEA:48228]
